DTTP biosynthesis in Flavisolibacter ginsenosidimutans

Class: Pyrimidine metabolism. Proteins placed by automatic annotation (unreviewed entries).

Member: thymidylate synthase (EC 2.1.1.45). Genes: thyA (FSB75_09915, A0A5B8UHQ8)
  dUMP + (6R)-5,10-methylene-5,6,7,8-tetrahydrofolate = 7,8-dihydrofolate + dTMP [RHEA:12104]
